Lipids in Gordonia amarae NBRC 15530
Subsystem of EMBL GEMs Gordonia amarae NBRC 15530, a genome-scale metabolic model of Gordonia amarae NBRC 15530. It holds 5 reactions and 5 genes.
The model file names no subsystems; reactions are grouped by the subsystem or pathway that their identifiers have in BiGG, VMH, KEGG or MetaCyc, so a group may be only a fragment of its pathway.

1. Acetyl CoA C acyltransferase  decanoyl CoA (ACACT5r_1), EC 2.3.1.16
   Acetyl-CoA + Decanoyl CoA <-> 3-Oxododecanoyl-CoA + CoA  (cytosol)
   Genes: WP_005186075.1

2. Acetyl CoA C acyltransferase  dodecanoyl CoA (ACACT6r_1)
   Acetyl-CoA + Dodecanoyl CoA n C120CoA <-> 3-Oxotetradecanoyl-CoA + CoA  (cytosol)
   Genes: WP_005186075.1

3. Acyl CoA dehydrogenase  2 methylbutnoyl CoA (ACOAD20), EC 1.3.99.2
   O2 + 2 2-Methylbutanoyl-CoA -> 2 H2O + 2 Trans-2-Methylbut-2-enoyl-CoA  (cytosol)
   Genes: WP_005191323.1 or WP_005193436.1

4. Acyl CoA dehydrogenase  decanoyl CoA (ACOAD4_1), EC 1.1.1, 1.3.99.3
   NAD+ + Decanoyl CoA <-> Trans-Dec-2-enoyl-CoA + H+ + NADH  (cytosol)
   Genes: WP_005183129.1 or WP_005188333.1

5. Acyl CoA dehydrogenase  dodecanoyl CoA (ACOAD5_1)
   NAD+ + Dodecanoyl CoA n C120CoA <-> H+ + NADH + Trans Dodec 2 enoyl CoA  (cytosol)
   Genes: WP_005183129.1 or WP_005188333.1